Pathway: Ribosome - Staphylothermus hellenicus
KEGG pathway shc03010
Organism: Staphylothermus hellenicus (Prokaryotes > Archaea > Thermoproteota > Staphylothermus)
Projected from a reference pathway through KEGG orthologs, so not all of it need apply to this organism.
Class: Genetic Information Processing > Translation

## Genes
Shell_1647: ribosomal protein S2 [K02967]
Shell_1438: ribosomal protein S3 [K02982]
Shell_1654: ribosomal protein S4 [K02986]
Shell_1424: ribosomal protein S5 [K02988]
Shell_1658: ribosomal protein S7 [K02992]
Shell_1429: ribosomal protein S8 [K02994]
Shell_1649: ribosomal protein S9P [K02996]
Shell_1656: ribosomal protein S10 [K02946]
Shell_1653: ribosomal protein S11P [K02948]
Shell_1660: ribosomal protein S23 (S12) [K02950]
Shell_1655: ribosomal protein S13P [K02952]
Shell_1430: ribosomal protein S14 [K02954]
Shell_1626: Ribosomal S13S15 domain protein [K02956]
Shell_1435: ribosomal protein S17P [K02961]
Shell_1440: ribosomal protein S19 [K02965]
Shell_1623: ribosomal protein S3Ae [K02984]
Shell_1432: Ribosomal protein S4E, central domain protein [K02987]
Shell_1637: Ribosomal protein S6e [K02991]
Shell_1206: ribosomal protein S8e [K02995]
Shell_1560: 40S ribosomal protein S17 [K02962]
Shell_1393: Ribosomal protein S19e [K02966]
Shell_1631: Ribosomal protein S24e [K02974]
Shell_1595: Ribosomal protein S26E [K02976]
Shell_0180: Ribosomal protein S27E [K02978]
Shell_1630: Ribosomal protein S27a [K02977]
Shell_1641: Ribosomal protein S28e [K02979]
Shell_1196: Ribosomal protein S30 [K02983]
Shell_1382: ribosomal protein L1 [K02863]
Shell_1444: ribosomal protein L2 [K02886]
Shell_1447: ribosomal protein L3 [K02906]
Shell_1431: ribosomal protein L5 [K02931]
Shell_1428: ribosomal protein L6P [K02933]
Shell_1381: ribosomal protein L10 [K02864]
Shell_1383: ribosomal protein L11 [K02867]
Shell_1380: ribosomal protein 60S [K02869]
Shell_1650: ribosomal protein L13 [K02871]
Shell_1434: 50S ribosomal protein L14P [K02874]
Shell_1422: ribosomal protein L15 [K02876]
Shell_1425: ribosomal protein L18P/L5E [K02881]
Shell_1439: ribosomal protein L22 [K02890]
Shell_1445: ribosomal protein L23 [K02892]
Shell_1433: ribosomal protein L24 [K02895]
Shell_1437: ribosomal protein L29 [K02904]
Shell_1423: ribosomal protein L30P [K02907]
Shell_1446: 50S ribosomal protein L4P [K02930]
Shell_1642: ribosomal protein L7Ae/L30e/S12e/Gadd45 [K02936]
Shell_0162: ribosomal protein L10.e [K02866]
rpl13 (Shell_0657): ribosomal protein L13 [K02873]
Shell_1417: Ribosomal protein L14E/L6E/L27E-like protein [K02875]
Shell_1617: Ribosomal protein L15e [K02877]
Shell_1651: ribosomal protein L15 [K02883]
Shell_1426: Ribosomal protein L19e [K02885]
Shell_0022: Ribosomal protein L21e [K02889]
Shell_1640: Ribosomal protein L24E [K02896]
Shell_1662: ribosomal protein L7Ae/L30e/S12e/Gadd45 [K02908]
Shell_1390: Ribosomal protein L31E-like protein [K02910]
Shell_1427: Ribosomal protein L32e [K02912]
Shell_1419: Ribosomal protein L34e [K02915]
Shell_0520: Ribosomal protein L35AE/L33A-like protein [K02917]
Shell_1521: Ribosomal protein L37e [K02922]
Shell_1608: Ribosomal L37ae protein [K02921]
Shell_1599: hypothetical protein [K02923]
Shell_1391: Ribosomal protein L39e [K02924]
Shell_0104: Ribosomal protein L40e [K02927]
Shell_0179: Ribosomal protein L44E [K02929]
Shell_1388: Ribosomal LX protein [K02944]
Shell_R0023: 16S ribosomal RNA [K01977]
Shell_R0022: 23S ribosomal RNA [K01980]
Shell_R0042: 5S ribosomal RNA [K01985]
